Organism: Homo sapiens
Evidence: text mining, prediction, high-throughput screens or automatic expansion of pathway diagrams; not curated as such by hand

Text-mined or predicted regulation:
1. Transcription factors without a cited paper, each regulates transcription of [this gene product]: EGR1, ESR1, FOS, HNF4A, TFAP2C [PAZAR, DoRothEA confidence D]; FOXP2, SNAI2 [ReMap, DoRothEA confidence D]; NR3C1 [ENCODE-proximal]

Intercellular roles and location: transmembrane

Target: NKPD1
Identifier: Q17RQ9
Protein name: NTPase KAP family P-loop domain-containing protein 1